Novobiocin biosynthesis - Mesotoga prima
KEGG pathway mpg00401
Organism: Mesotoga prima (Prokaryotes > Bacteria > Thermotogota > Mesotoga)
The steps and any description are KEGG's general ones. This genome's genes are matched to them by orthology.
Class: Metabolism > Biosynthesis of other secondary metabolites

Reactions
  L-Tyrosine <=> 3-(4-Hydroxyphenyl)pyruvate. L-Tyrosine + 2-Oxoglutarate <=> 3-(4-Hydroxyphenyl)pyruvate + L-Glutamate (R00734, EC 2.6.1.1). Catalysed by aspartate aminotransferase: Theba_0440, Theba_0653.
  Prephenate => 3-(4-Hydroxyphenyl)pyruvate. Prephenate + NAD+ <=> 3-(4-Hydroxyphenyl)pyruvate + CO2 + NADH + H+ (R01728, EC 1.3.1.12). Catalysed by prephenate dehydrogenase: Theba_1832.
